One subsystem of Gut microbiome atlas model msp_1189, a genome-scale metabolic model of unclassified Clostridiales 2 (metagenomic species pangenome msp_1189): 10 reactions.
The model file names no subsystems; reactions are grouped by the subsystem or pathway that their identifiers have in BiGG, VMH, KEGG or MetaCyc, so a group may be only a fragment of its pathway.

1. N6-Acetyl-LL-2,6-diaminoheptanedioate amidohydrolase, EC 3.5.1.47
   H2O + N-acetyl-LL-2,6-diaminopimelate → Acetate + LL-2,6-Diaminopimelate  (cytosol)

2. LL-2,6-Diaminoheptanedioate 2-epimerase, EC 5.1.1.7
   LL-2,6-Diaminopimelate ⇌ meso-2,6-Diaminopimelate  (cytosol)

3. meso-2,6-diaminoheptanedioate:NADP+ oxidoreductase (deaminating), EC 1.4.1.16
   H2O + NADP + meso-2,6-Diaminopimelate ⇌ NADPH + NH3 + H+ + L-2-Amino-6-oxopimelate  (cytosol)

4. UDP-N-acetylmuramoyl-L-alanyl-D-glutamate:meso-2,6-, EC 6.3.2.13
   ATP + meso-2,6-Diaminopimelate + UDP-N-acetylmuramoyl-L-alanyl-D-glutamate → ADP + Phosphate + H+ + UDP-N-acetylmuramoyl-L-alanyl-D-gamma-glutamyl-meso-2-6-diaminopimelate  (cytosol)

5. UDP-N-acetylmuramoyl-L-alanyl-D-glutamyl-meso-2,6-, EC 6.3.2.10, 6.3.2.15
   ATP + Ala-Ala + UDP-N-acetylmuramoyl-L-alanyl-D-gamma-glutamyl-meso-2-6-diaminopimelate → ADP + Phosphate + H+ + UDP-N-acetylmuramoyl-L-alanyl-D-glutamyl-6-carboxy-L-lysyl-D-alanyl- D-alanine  (cytosol)

6. LL-2,6-diaminoheptanedioate:2-oxoglutarate aminotransferase, EC 2.6.1.83
   2-Oxoglutarate + LL-2,6-Diaminopimelate → H2O + L-Glutamate + H+ + tetrahydrodipicolinate  (cytosol)

7. Acetyl-L,L-diaminopimelate aminotransferase, EC 2.6.1.-
   2-Oxoglutarate + N-acetyl-LL-2,6-diaminopimelate ⇌ L-Glutamate + L-2-Acetamido-6-oxopimelate  (cytosol)

8. Acetyl-CoA:L-2,3,4,5-tetrahydrodipicolinate N2-acetyltransferase, EC 2.3.1.89
   H2O + Acetyl-CoA + tetrahydrodipicolinate ⇌ CoA + L-2-Acetamido-6-oxopimelate  (cytosol)

9. 2,3,4,5-Tetrahydrodipicolinate:NAD+ oxidoreductase, EC 1.3.1.26
   NAD + tetrahydrodipicolinate ⇌ NADH + H+ + Dihydrodipicolinate  (cytosol)

10. 2,3,4,5-Tetrahydrodipicolinate:NADP+ oxidoreductase, EC 1.3.1.26
   NADP + tetrahydrodipicolinate ⇌ NADPH + H+ + Dihydrodipicolinate  (cytosol)

Subsystem: Lysine biosynthesis